Organism: Komagataeibacter saccharivorans. Proteins placed by automatic annotation (unreviewed entries).

Sub-pathway: D-ribose 5-phosphate from D-ribulose 5-phosphate (non-oxidative stage)
Step 1 of 1: ribose-5-phosphate isomerase (EC 5.3.1.6). Genes: rpiA (CD178_00828, A0A347W9T7)
  aldehydo-D-ribose 5-phosphate = D-ribulose 5-phosphate [RHEA:14657]

Sub-pathway: D-glyceraldehyde 3-phosphate and beta-D-fructose 6-phosphate from D-ribose 5-phosphate and D-xylulose 5-phosphate (non-oxidative stage)
Step 2 of 3: transaldolase (EC 2.2.1.2). Genes: tal (CD178_00834, A0A347W9U3)
  D-sedoheptulose 7-phosphate + D-glyceraldehyde 3-phosphate = D-erythrose 4-phosphate + beta-D-fructose 6-phosphate [RHEA:17053]

Sub-pathway: D-ribulose 5-phosphate from D-glucose 6-phosphate (oxidative stage)
Step 1 of 3: glucose-6-phosphate dehydrogenase (NADP(+)) (EC 1.1.1.49); glucose-6-phosphate dehydrogenase [NAD(P)(+)] (EC 1.1.1.363). Genes: zwf_1 (CD178_00832, A0A347W9U1), zwf_2 (CD178_00969, A0A347WA73), zwf_3 (CD178_02145, A0A347WDF5)
  D-glucose 6-phosphate + NADP(+) = 6-phospho-D-glucono-1,5-lactone + NADPH + H(+) [RHEA:15841]
Step 2 of 3: 6-phosphogluconolactonase (EC 3.1.1.31). Genes: pgl_1 (CD178_00829, A0A347W9T8)
  6-phospho-D-glucono-1,5-lactone + H2O = 6-phospho-D-gluconate + H(+) [RHEA:12556]

Not placed at a step:
Other members. Genes: gntZ (CD178_00833, A0A347W9U2)

Pathway: pentose phosphate pathway (carbohydrate degradation) in Komagataeibacter saccharivorans.
